A KEGG organism pathway
Organism: Rhodovulum sp. P5 (Prokaryotes > Bacteria > Alphaproteobacteria > Rhodovulum)
Projected from a reference pathway through KEGG orthologs, so not all of it need apply to this organism.

Genes:
- RGUI_1873: Aspartate racemase [K01779; EC 5.1.1.13]

The pathway described above: Nonribosomal peptide structures - Rhodovulum sp. P5
KEGG pathway rhc01054
Class: Metabolism > Metabolism of terpenoids and polyketides
